Alternate Carbon Metabolism in Wenyingzhuangia marina DSM 100572
Subsystem of EMBL GEMs Wenyingzhuangia marina DSM 100572, a genome-scale metabolic model of Wenyingzhuangia marina DSM 100572. It holds 69 reactions and 54 genes.
The model file names no subsystems; reactions are grouped by the subsystem or pathway that their identifiers have in BiGG, VMH, KEGG or MetaCyc, so a group may be only a fragment of its pathway.

- 5-Dehydro-D-gluconate + H+ + NADPH <-> D-Gluconate + NADP+ in the cytosol. 5-dehydro-D-gluconate reductase (EC 1.1.1.69), encoded by WP_073121152.1.
- D-Ribulose 5-phosphate <-> D-Arabinose 5-phosphate in the cytosol. Arabinose-5-phosphate isomerase (EC 5.3.1.13), encoded by WP_073119113.1.
- N-acetylmuramate 6-phosphate + H2O -> N-Acetyl-D-glucosamine 6-phosphate + D-Lactate in the cytosol. N-acetylmuramate 6-phosphate hydrolase (EC 4.2.1.126), encoded by WP_073120532.1.
- N-Acetyl-D-mannosamine 6-phosphate <-> N-Acetyl-D-glucosamine 6-phosphate in the cytosol. N-acetylmannosamine 6-phosphate epimerase (EC 5.1.3.9), no gene assigned.
- N-Acetylneuraminate -> N-Acetyl-D-mannosamine + Pyruvate in the cytosol. N-Acetylneuraminate lyase (EC 4.1.3.3), encoded by WP_073122566.1.
- N-Acetyl-D-mannosamine + ATP -> N-Acetyl-D-mannosamine 6-phosphate + ADP + H+ in the cytosol. N-acetyl-D-mannosamine kinase (EC 2.7.1.60), no gene assigned.
- Acetaldehyde + H2O + NAD+ -> Acetate + 2 H+ + NADH in the cytosol. Aldehyde dehydrogenase (acetaldehyde, NAD) (EC 1.2.1.5), encoded by WP_073122563.1.
- Allantoate + 2 H+ + 2 H2O -> CO2 + 2 Ammonium + (-)-Ureidoglycolate in the cytosol. Allantoate amidohydrolase (EC 3.5.3.9), no gene assigned.
- D-Altronate -> 2-Dehydro-3-deoxy-D-gluconate + H2O in the cytosol. Altronate hydrolase (EC 4.2.1.7), encoded by WP_073118069.1 or WP_073122348.1.
- 2-Dehydro-3-deoxy-D-gluconate + ATP -> 2-Dehydro-3-deoxy-D-gluconate 6-phosphate + ADP + H+ in the cytosol. 2-dehydro-3-deoxygluconokinase (EC 2.7.1.45), encoded by WP_073122344.1.
- D Arabinose <-> D-Ribulose in the cytosol. L-fucose isomerase (EC 5.3.1.3), encoded by WP_073118032.1.
- L-Arabinose <-> L-Ribulose in the cytosol. L-arabinose isomerase (EC 5.3.1.4), encoded by WP_073122526.1.
- ATP + L-Ribulose -> ADP + H+ + L-Ribulose 5-phosphate in the cytosol. L-ribulokinase (L-ribulose) (EC 2.7.1.16), encoded by WP_073122334.1.
- L-Ribulose 5-phosphate <-> D-Xylulose 5-phosphate in the cytosol. L-ribulose-phosphate 4-epimerase (EC 5.1.3.4), encoded by WP_073122336.1.
- Glycerol 3-phosphate + NADP+ <-> Dihydroxyacetone phosphate + H+ + NADPH in the cytosol. Glycerol-3-phosphate dehydrogenase (NADP) (EC 1.1.1.94), encoded by WP_073117961.1.
- Dihydroxyacetone phosphate + H2O -> Dihydroxyacetone + Phosphate in the cytosol. Alkaline phosphatase (EC 3.1.3.2), encoded by WP_073118187.1 or WP_073118598.1.
- L-Rhamnulose 1-phosphate <-> Dihydroxyacetone phosphate + L-Lactaldehyde in the cytosol. Rhamnulose-1-phosphate aldolase (EC 4.1.2.19), no gene assigned.
- D-Tagatose 1,6-biphosphate <-> Dihydroxyacetone phosphate + Glyceraldehyde 3-phosphate in the cytosol. Tagatose-bisphosphate aldolase (EC 4.1.2.40), no gene assigned.
- H2O + L-Lactaldehyde + NAD+ -> 2 H+ + L-Lactate + NADH in the cytosol. Lactaldehyde dehydrogenase (EC 1.2.1.22), no gene assigned.
- Glycerol 3-phosphate + H2O -> Glycerol + Phosphate in the cytosol. Glycerol-3-phosphatase (EC 3.1.3.21), encoded by WP_073121127.1.
- D-Glucosamine 6-phosphate + H2O -> D-Fructose 6-phosphate + Ammonium in the cytosol. Glucosamine-6-phosphate deaminase (EC 3.5.99.6), encoded by WP_073121808.1.
- D-Fructose 6-phosphate + H2O -> D-Fructose + Phosphate in the cytosol. D-fructose 6-phosphate phosphatase, encoded by WP_073121127.1.
- ATP + D-Fructose -> ADP + D-Fructose 6-phosphate + H+ in the cytosol. Hexokinase (D-fructose:ATP) (EC 2.7.1.4), encoded by WP_073118794.1 or WP_073120436.1.
- D-Mannose 6-phosphate <-> D-Fructose 6-phosphate in the cytosol. Mannose-6-phosphate isomerase (EC 5.3.1.8), encoded by WP_073121723.1 or WP_073122648.1 or WP_073122653.1.
- D-Glucose <-> D-Fructose in the cytosol. Xylose isomerase (EC 5.3.1.5), encoded by WP_073119607.1.
- Alpha-D-Galactose 1-phosphate + H2O -> D-Galactose + Phosphate in the periplasm. D-galactose 1-phosphatase (EC 3.1.3.94), encoded by WP_073117807.1.
- D-Galactarate -> 5-Dehydro-4-deoxy-D-glucarate + H2O in the cytosol. Galactarate dehydratase (EC 4.2.1.42), encoded by WP_073122348.1.
- 5-Dehydro-4-deoxy-D-glucarate -> 2-Hydroxy-3-oxopropanoate + Pyruvate in the cytosol. 5-dehydro-4-deoxyglucarate aldolase (EC 4.1.2.20), no gene assigned.
- Hydroxypyruvate <-> 2-Hydroxy-3-oxopropanoate in the cytosol. Hydroxypyruvate isomerase (EC 5.3.1.22), no gene assigned.
- H2O + Melibiose -> D-Galactose + D-Glucose in the cytosol. A-galactosidase (melibiose) (EC 3.2.1.22), encoded by WP_073117809.1.
- ATP + D-Galactose <-> ADP + Alpha-D-Galactose 1-phosphate + H+ in the cytosol. Galactokinase (EC 2.7.1.6), encoded by WP_073118265.1.
- Alpha-D-Galactose 1-phosphate + UDPglucose <-> D-Glucose 1-phosphate + UDPgalactose in the cytosol. UDPglucose--hexose-1-phosphate uridylyltransferase (EC 2.7.7.12), encoded by WP_073118266.1.
- D-Glucose 1-phosphate <-> D-Glucose 6-phosphate in the cytosol. Phosphoglucomutase (EC 5.4.2.5), encoded by WP_073118269.1 or WP_073118801.1.
- UDPglucose <-> UDPgalactose in the cytosol. UDPglucose 4-epimerase (EC 5.1.3.2), encoded by WP_073117727.1 or WP_073118086.1 or WP_073121714.1 or WP_084730278.1.
- D-Glucuronate <-> D-Fructuronate in the cytosol. Glucuronate isomerase (D-glucuronate) (EC 5.3.1.12), encoded by WP_073119090.1.
- D-Mannonate + NAD+ <-> D-Fructuronate + H+ + NADH in the cytosol. Mannonate oxidoreductase (EC 1.1.1.57), no gene assigned.
- D-Galacturonate <-> D-Tagaturonate in the cytosol. Glucuronate isomerase (D-galacturonate) (EC 5.3.1.12), encoded by WP_073119090.1.
- D-Altronate + NAD+ <-> H+ + NADH + D-Tagaturonate in the cytosol. Tagaturonate reductase (EC 1.1.1.58), encoded by WP_073122351.1.
- H+ + Hydroxypyruvate + NADH -> (R)-Glycerate + NAD+ in the cytosol. Hydroxypyruvate reductase (NADH) (EC 1.1.1.81), encoded by WP_073120777.1.
- Myo-Inositol + NADP+ <-> H+ + NADPH + 2-Inosose in the cytosol. Ketoinositol reductase, encoded by WP_073120865.1.
- H2O + Lactose -> D-Galactose + D-Glucose in the cytosol. B-galactosidase (EC 3.2.1.23), encoded by WP_073119843.1 or WP_073122084.1 or WP_084730161.1 or WP_084730295.1.
- H2O + Lactose -> D-Galactose + D-Glucose in the periplasm. B-galactosidase (EC 3.2.1.23), encoded by WP_073119843.1.
- L-Lyxose -> L-Xylulose in the cytosol. Lyxose isomerase (EC 5.3.1.-), no gene assigned.
- ATP + L-Xylulose -> ADP + H+ + L-Xylulose 5-phosphate in the cytosol. L-xylulokinase (EC 2.7.1.53), encoded by WP_073122334.1.
- L-Xylulose 5-phosphate -> L-Ribulose 5-phosphate in the cytosol. L-xylulose 5-phosphate 3-epimerase (EC 5.1.3.22), encoded by WP_073122336.1.
- 2-Methylcitrate -> Cis-2-Methylaconitate + H2O in the cytosol. 2-methylcitrate dehydratase (EC 4.2.1.79), no gene assigned.
- Cis-2-Methylaconitate + H2O <-> Methylisocitrate in the cytosol. 2-methylisocitrate dehydratase (EC 4.2.1.99), encoded by WP_073121628.1.
- H2O + Maltoheptaose -> D-Glucose + Maltohexaose in the cytosol. Maltodextrin glucosidase (maltoheptaose) (EC 3.2.1.20), encoded by WP_073117809.1 or WP_073118373.1.
- H2O + Maltohexaose -> D-Glucose + Maltopentaose in the cytosol. Maltodextrin glucosidase (maltohexaose) (EC 3.2.1.20), encoded by WP_073117809.1 or WP_073118373.1.
- H2O + Maltopentaose -> D-Glucose + Maltotetraose in the cytosol. Maltodextrin glucosidase (maltopentaose) (EC 3.2.1.74), encoded by WP_073117809.1 or WP_073118373.1.
- H2O + Maltotetraose -> D-Glucose + Maltotriose in the cytosol. Maltodextrin glucosidase (maltotetraose), encoded by WP_073117809.1 or WP_073118373.1.
- H2O + Maltotriose -> D-Glucose + Maltose in the cytosol. Maltodextrin glucosidase (maltotriose) (EC 3.2.1.20), encoded by WP_073117809.1 or WP_073118373.1.
- Trehalose <-> Maltose in the cytosol. Maltose trehalose isomerase (EC 5.4.99.16), encoded by WP_073118013.1.
- D-Mannonate -> 2-Dehydro-3-deoxy-D-gluconate + H2O in the cytosol. D-mannonate hydrolyase (EC 4.2.1.8), encoded by WP_073122143.1.
- ATP + CoA + Phenylacetic acid -> AMP + Phenylacetyl-CoA + Diphosphate in the cytosol. Phenylacetate-CoA ligase (EC 6.2.1.30), encoded by WP_073119131.1.
- ATP + D-Tagatose 6-phosphate -> ADP + H+ + D-Tagatose 1,6-biphosphate in the cytosol. Phosphofructokinase (EC 2.7.1.56), encoded by WP_073119710.1.
- D-Mannose 1-phosphate <-> D-Mannose 6-phosphate in the cytosol. Phosphomannomutase (EC 5.4.2.8), encoded by WP_073117737.1 or WP_073122173.1.
- H2O + D-Mannose 6-phosphate -> D-Mannose + Phosphate in the cytosol. Mannose 6-phosphate phosphatase, encoded by WP_073121127.1.
- ATP + D-Mannose -> ADP + H+ + D-Mannose 6-phosphate in the cytosol. Hexokinase (D-mannose:ATP) (EC 2.7.1.7), no gene assigned.
- 2-Oxobutanoate + CoA + Ferredoxin (oxidized form 4:2) <-> CO2 + H+ + Propanoyl-CoA + Ferredoxin (reduced form 4:2) in the cytosol. Pyruvate synthase, no gene assigned.
- Phosphate + Propanoyl-CoA -> CoA + Propanoyl phosphate in the cytosol. Phosphate acetyltransferase (EC 2.3.1.8), encoded by WP_073121358.1.
- ADP + Propanoyl phosphate <-> ATP + Propionate (n-C3:0) in the cytosol. Propionate kinase (EC 2.7.2.15), encoded by WP_073121360.1.
- ATP + CoA + Propionate (n-C3:0) -> ADP + Phosphate + Propanoyl-CoA in the cytosol. Acetate-CoA ligase (ADP-forming) (EC 6.2.1.13), encoded by WP_073118268.1.
- ATP + D-Ribose -> ADP + H+ + Alpha-D-Ribose 5-phosphate in the cytosol. Ribokinase (EC 2.7.1.15), no gene assigned.
- L-Rhamnose <-> L-Rhamnulose in the cytosol. L-rhamnose isomerase (EC 5.3.1.14), encoded by WP_073119079.1.
- ATP + L-Rhamnulose -> ADP + H+ + L-Rhamnulose 1-phosphate in the cytosol. Rhamnulokinase (EC 2.7.1.5), no gene assigned.
- H2O + Alpha,alpha'-Trehalose 6-phosphate -> D-Glucose 6-phosphate + D-Glucose in the cytosol. Trehalose-6-phosphate hydrolase (EC 3.2.1.93), encoded by WP_073118373.1.
- D-Xylose <-> D-Xylulose in the cytosol. Xylose isomerase (EC 5.3.1.5), encoded by WP_073119607.1.
- ATP + D-Xylulose -> ADP + H+ + D-Xylulose 5-phosphate in the cytosol. Xylulokinase (EC 2.7.1.17), encoded by WP_073119609.1 or WP_073122334.1.